Organism: Prunella himalayana. Proteins placed by automatic annotation (unreviewed entries).

Sub-pathway: pyridoxine 5'-phosphate from D-erythrose 4-phosphate
Step 3 of 5: phosphoserine transaminase (EC 2.6.1.52). Genes: Psat1 (PRUHIM_R03359, A0A7K5QBV7)
  O-phospho-L-serine + 2-oxoglutarate = 3-phosphooxypyruvate + L-glutamate [RHEA:14329]

Pathway: pyridoxine 5'-phosphate biosynthesis (cofactor biosynthesis) in Prunella himalayana.
